Organism: Aminivibrio pyruvatiphilus. Proteins placed by automatic annotation (unreviewed entries).

Sub-pathway: 1-deoxy-D-xylulose 5-phosphate from D-glyceraldehyde 3-phosphate and pyruvate
Step 1 of 1: 1-deoxy-D-xylulose-5-phosphate synthase (EC 2.2.1.7). Genes: dxs (C8D99_12434, A0A4R8M4K4)
  D-glyceraldehyde 3-phosphate + pyruvate + H(+) = 1-deoxy-D-xylulose 5-phosphate + CO2 [RHEA:12605]

Pathway: 1-deoxy-D-xylulose 5-phosphate biosynthesis (metabolic intermediate biosynthesis) in Aminivibrio pyruvatiphilus.
